AMP biosynthesis via salvage pathway in Pseudolactococcus hodotermopsidis

Class: Purine metabolism. Proteins placed by automatic annotation (unreviewed entries).

Sub-pathway: AMP from ADP
Step 1 of 1: adenylate kinase (EC 2.7.4.3). Genes: adk (Hs30E_14950, A0A6A0BES7)
  AMP + ATP = 2 ADP [RHEA:12973]

Sub-pathway: AMP from adenine
Step 1 of 1: adenine phosphoribosyltransferase (EC 2.4.2.7). Genes: apt (Hs30E_09470, A0A6A0BC24)
  AMP + diphosphate = 5-phospho-alpha-D-ribose 1-diphosphate + adenine [RHEA:16609]
